# Novobiocin biosynthesis - Trichlorobacter lovleyi
KEGG pathway glo00401
Organism: Trichlorobacter lovleyi (Prokaryotes > Bacteria > Thermodesulfobacteriota > Trichlorobacter)
Projected from a reference pathway through KEGG orthologs, so not all of it need apply to this organism.
Class: Metabolism > Biosynthesis of other secondary metabolites

Reactions:
* L-Tyrosine <=> 3-(4-Hydroxyphenyl)pyruvate. L-Tyrosine + 2-Oxoglutarate <=> 3-(4-Hydroxyphenyl)pyruvate + L-Glutamate (R00734, EC 2.6.1.1, 2.6.1.9). Catalysed by aspartate aminotransferase: Glov_1768; histidinol-phosphate aminotransferase: Glov_0823, Glov_2405; aspartate aminotransferase: Glov_2600.
* Prephenate => 3-(4-Hydroxyphenyl)pyruvate. Prephenate + NAD+ <=> 3-(4-Hydroxyphenyl)pyruvate + CO2 + NADH + H+ (R01728, EC 1.3.1.12). Catalysed by prephenate dehydrogenase: Glov_2149.
